DNA replication in Vibrio gigantis

Class: Genetic information processing. Proteins placed by automatic annotation (unreviewed entries).

Member: ribonucleoside-diphosphate reductase (EC 1.17.4.1). Genes: nrdA (F4W18_11010, A0A5M9NZ89), nrdE (F4W18_11205, A0A5M9NZA3), nrdF (F4W18_11210, A0A5M9NZA4)
  a 2'-deoxyribonucleoside 5'-diphosphate + [thioredoxin]-disulfide + H2O = a ribonucleoside 5'-diphosphate + [thioredoxin]-dithiol [RHEA:23252]
Other members. Genes: nrdB (F4W18_11005, A0A5M9NZ63)
